Mycolic acid biosynthesis in Saccharomonospora cyanea NA-134

Class: Lipid metabolism. Proteins placed by automatic annotation (unreviewed entries).

Member: enoyl-[acyl-carrier-protein] reductase (NADH) (EC 1.3.1.9). Genes: SaccyDRAFT_2706 (H5XFZ9), SaccyDRAFT_2956 (H5XJ23)
  a 2,3-saturated acyl-[ACP] + NAD(+) = a (2E)-enoyl-[ACP] + NADH + H(+) [RHEA:10240]
